# Streptomycin biosynthesis - Leuconostoc mesenteroides subsp. mesenteroides ATCC 8293
KEGG pathway lme00521
Organism: Leuconostoc mesenteroides subsp. mesenteroides ATCC 8293 (Prokaryotes > Bacteria > Bacilli > Leuconostoc)
Genes are placed on KEGG's reference pathway by orthology. The organism may not use every step.
Class: Metabolism > Biosynthesis of other secondary metabolites

Streptomycin is an aminocyclitol-aminoglycoside antibiotic produced by Streptomyces griseus. Streptomycin consists of aminocyclitol (streptidine), 6-deoxyhexose (streptose), and N-methyl-L-glucosamine moieties, which are formed by independent biosynthetic pathways. All of the moieties are derived from D-glucose. The streptidine moiety is synthesized via myo-inositol, which is then oxidized at C-1 and transaminated to give scyllo-inosamine. After phosphorylation, the compound is transamidinated by arginine. The same procedure is repeated at the C-3 position. The streptose moiety is made from D-glucose via a dTDP-glucose pathway. The exact biosynthetic route for the N-methyl-L-glucosamine moiety is unknown, though the biosynthetic gene cluster have been proposed.

## dTDP-L-Rha biosynthesis, Glc-1P => dTDP-L-Rha (module M00793, complete in this genome)
(1) D-Glucose 1-phosphate => dTDP-glucose. dTTP + D-Glucose 1-phosphate <=> Diphosphate + dTDP-glucose (R02328, EC 2.7.7.24). Catalysed by glucose-1-phosphate thymidylyltransferase: LEUM_1423.
(2) dTDP-glucose => dTDP-4-oxo-6-deoxy-D-glucose. dTDP-glucose <=> dTDP-4-oxo-6-deoxy-D-glucose + H2O (R06513, EC 4.2.1.46). Catalysed by dTDP-glucose 4,6-dehydratase: LEUM_1421.
(3) dTDP-4-oxo-6-deoxy-D-glucose <=> dTDP-4-dehydro-beta-L-rhamnose (R06514, EC 5.1.3.13). Catalysed by dTDP-4-dehydrorhamnose 3,5-epimerase: LEUM_1422.
(4) dTDP-4-dehydro-beta-L-rhamnose => dTDP-L-rhamnose. dTDP-L-rhamnose + NADP+ <=> dTDP-4-dehydro-beta-L-rhamnose + NADPH + H+ (R02777, EC 1.1.1.133). Catalysed by dTDP-4-dehydrorhamnose reductase: LEUM_1420.

## Further reactions
D-Glucose 1-phosphate <=> D-Glucose 6-phosphate (R08639, EC 5.4.2.2). Catalysed by phosphoglucomutase: LEUM_0606.
1D-myo-Inositol 3-phosphate => myo-Inositol. 1D-myo-Inositol 3-phosphate + H2O <=> myo-Inositol + Orthophosphate (R01187, EC 3.1.3.25). Catalysed by myo-inositol-1(or 4)-monophosphatase: LEUM_1343.
D-Glucose => D-Glucose 6-phosphate. ATP + D-Glucose <=> ADP + D-Glucose 6-phosphate (R00299, EC 2.7.1.2). Catalysed by glucokinase: LEUM_0676.

## Compounds on the reference map, across all species
D-Glucose; D-Glucose 6-phosphate; D-Glucose 1-phosphate; myo-Inositol; Streptomycin; dTDP-4-dehydro-beta-L-rhamnose; 2,4,6/3,5-Pentahydroxycyclohexanone; dTDP-glucose; Streptidine 6-phosphate; Streptomycin 6-phosphate; 1-Amino-1-deoxy-scyllo-inositol; Dihydrostreptomycin 6-phosphate; 1-Amino-1-deoxy-scyllo-inositol 4-phosphate; 1-Guanidino-1-deoxy-scyllo-inositol 4-phosphate; 1D-1-Guanidino-3-amino-1,3-dideoxy-scyllo-inositol; dTDP-L-rhamnose; dTDP-L-dihydrostreptose; 1D-myo-Inositol 3-phosphate; 1-Guanidino-1-deoxy-scyllo-inositol; 1D-1-Guanidino-1-deoxy-3-dehydro-scyllo-inositol; O-(1->4)-alpha-L-Dihydrostreptosyl-streptidine 6-phosphate; NDP-N-methyl-L-glucosamine; N1-Amidinostreptamine 6-phosphate; dTDP-4-oxo-6-deoxy-D-glucose

## Modules complete in this genome
dTDP-L-Rha biosynthesis, Glc-1P => dTDP-L-Rha (M00793)

## Related pathways
Polyketide sugar unit biosynthesis
